One subsystem of 2754695.3 (emmamglass/ProbioticsAndWomensHealth), a genome-scale metabolic model of Microvirga mediterraneensis: 14 reactions and 25 genes.
The model file names no subsystems; reactions are grouped by the subsystem or pathway that their identifiers have in BiGG, VMH, KEGG or MetaCyc, so a group may be only a fragment of its pathway.
The model names genes by KEGG entries, such as noa:BKM31_32915. These are probably homologs, not this organism's own genes.

reaction | equation | compartment | EC | gene rule | PMID
D-Glucoside glucohydrolase | D-Glucoside + H2O ⇌ ROH + D-Glucose | cytosol | 3.2.1.21 | noa:BKM31_32915 or moc:BB934_14375 or moc:BB934_24955 or lxy:O159_27230 or now:GBF35_11770 or mico:GDR74_12185 or moc:BB934_00055 | -
Alpha,Alpha-Trehalase (Vacuolar) | TRHL + H2O ⇌ 2 D-Glucose | cytosol | 3.2.1.28 | fbt:D770_12530 or msv:Mesil_0668 | -
Cellobiose Glucohydrolase | CELB + H2O ⇌ 2 beta-D-Glucose | cytosol | 3.2.1.21 | noa:BKM31_32915 or moc:BB934_14375 or moc:BB934_24955 or lxy:O159_27230 or now:GBF35_11770 or mico:GDR74_12185 or moc:BB934_00055 | -
UDP glucuronic epimerase | UDPglucuronate ⇌ UDPgalacturonate | cytosol | 5.1.3.6 | moc:BB934_11865 or deo:CAY53_10930 | -
beta-D-Glucose 1-phosphate 1,6-phosphomutase | beta-D-Glucose 1-phosphate ⇌ beta-D-Glucose 6-phosphate | cytosol | 5.4.2.6 | bxe:Bxe_B1761 | -
1,4-alpha-D-Glucan:orthophosphate alpha-D-glucosyltransferase | Amylose + Glucose-1-phosphate ⇌ Starch + Phosphate | cytosol | 2.4.1.1 | nen:NCHU2750_57980 or moc:BB934_43025 or ssy:SLG_34730 | -
Udpglucose:D-Glucose-6-Phosphate 1-Alpha-D-Glucosyltransferase, Nucleus | UDP-glucose + 6-O-phosphonato-alpha-D-glucopyranose ⇌ UDP + Trehalose 6-phosphate | cytosol | 2.4.1.15 | moc:BB934_15005 | -
R06228 | Trehalose 6-phosphate + H2O ⇌ Phosphate + TRHL | cytosol | 3.1.3.12 | moc:BB934_15010 or msao:MYCSP_02465 | -
R06088 | Sucrose + H2O ⇌ ALPHA-D-GLUCOSE + FRUCTOSE | cytosol | 3.2.1.20, 3.2.1.26, 3.2.1.48 | moc:BB934_10075 or moc:BB934_36320 | -
maltose glucohydrolase | Maltose + H2O ⇌ 2 ALPHA-D-GLUCOSE | cytosol | 3.2.1.20 | moc:BB934_36320 | -
Hexokinase | FRUCTOSE + ATP ⇌ ADP + H+ + 6-O-phosphonato-beta-D-fructofuranose | cytosol | 2.7.1.1, 2.7.1.4 | bme:BMEI1779 or moc:BB934_25370 | -
Ctp:Alpha-D-Glucose-1-Phosphate Cytidylyltransferase | CTP + Glucose-1-phosphate ⇌ CDP-glucose + PPi | cytosol | 2.7.7.33 | mmob:F6R98_00945 | -
Udp-Glucuronate Decarboxylase | H+ + UDPglucuronate → UDP-xylose + CO2 | cytosol | 4.1.1.35 | mico:GDR74_16130 | -
Adenosine Diphosphate Glucose Pyrophosphorylase | ATP + Glucose-1-phosphate → ADPglucose + PPi | cytosol | 2.7.7.27 | moc:BB934_19865 | -

Subsystem: Starch and sucrose metabolism